Naphthalene degradation in Sandaracinobacteroides hominis
Subsystem of 2780086.3 (emmamglass/ProbioticsAndWomensHealth), a genome-scale metabolic model of Sandaracinobacteroides hominis. It holds 6 reactions and 11 genes.
The model file names no subsystems; reactions are grouped by the subsystem or pathway that their identifiers have in BiGG, VMH, KEGG or MetaCyc, so a group may be only a fragment of its pathway.
Gene identifiers with a prefix, such as xom:XOO1325, appear to be sequence matches in KEGG and can belong to other species.

reaction | equation | compartment | EC | gene rule | PMID
Alcohol:Nad+ Oxidoreductase | (2-Naphthyl)methanol + NAD <=> 2-Naphthaldehyde + NADH + H+ | cytosol | 1.1.1.1 | xom:XOO1325 or bts:Btus_1061 or mmv:MYCMA_0521 or pca:Pcar_2506 or bxe:Bxe_C1266 or nre:BES08_26315 or ret:RHE_CH02474 or skr:BRX40_05535 | -
1-Hydroxymethylnaphthalene:Nad+ Oxidoreductase | 1-Naphthalenemethanol + NAD <=> 1-Naphthaldehyde + NADH + H+ | cytosol | 1.1.1.1 | xom:XOO1325 or bts:Btus_1061 or mmv:MYCMA_0521 or pca:Pcar_2506 or bxe:Bxe_C1266 or nre:BES08_26315 or ret:RHE_CH02474 or skr:BRX40_05535 | -
2-hydroxy-2H-chromene-2-carboxylate-(3E)-4-(2-hydroxyphenyl)-2-oxobut-3-enoate isomerase | trans-O-Hydroxybenzylidenepyruvate => 2-Hydroxychromene-2-carboxylate | cytosol | 5.3.99.-, 5.99.1.4 | pla:Plav_3649 | -
Salicylate,Nadh:Oxygen Oxidoreductase (1-Hydroxylating,Decarboxylating) | m-Cresotic acid + NADH + O2 + 2 H+ => H2O + NAD + CO2 + 4-Methylcatechol | cytosol | 1.14.13.1 | syb:TZ53_14060 or blas:BSY18_2920 | -
Salicylate,Nadh:Oxygen Oxidoreductase (1-Hydroxylating,Decarboxylating) | 3-Methylsalicylate + NADH + O2 + 2 H+ => H2O + NAD + CO2 + 3-Methylcatechol | cytosol | 1.14.13.1 | syb:TZ53_14060 or blas:BSY18_2920 | -
Salicylate,Nadh:Oxygen Oxidoreductase (1-Hydroxylating,Decarboxylating) | 4-Hydroxymethylsalicylate + NADH + O2 + 2 H+ => 4-Hydroxymethylcatechol + H2O + NAD + CO2 | cytosol | 1.14.13.1 | syb:TZ53_14060 or blas:BSY18_2920 | -

Genes: xom:XOO1325, bts:Btus_1061, mmv:MYCMA_0521, pca:Pcar_2506, bxe:Bxe_C1266, nre:BES08_26315, ret:RHE_CH02474, skr:BRX40_05535, pla:Plav_3649, syb:TZ53_14060, blas:BSY18_2920